L-arginine biosynthesis in Oryza sativa Indica Group

Class: Amino-acid biosynthesis. Proteins placed by automatic annotation (unreviewed entries).

Sub-pathway: N(2)-acetyl-L-ornithine from L-glutamate
Step 1 of 4: amino-acid N-acetyltransferase (EC 2.3.1.1). Genes: OsI_12155 (A2XI94), OsI_26654 (B8B7U7)
  L-glutamate + acetyl-CoA = N-acetyl-L-glutamate + CoA + H(+) [RHEA:24292]
Step 3 of 4: N-acetyl-gamma-glutamyl-phosphate reductase (EC 1.2.1.38). Genes: OsI_12624 (B8AMJ8), OsI_34159 (B8BHN2)
  N-acetyl-L-glutamate 5-semialdehyde + phosphate + NADP(+) = N-acetyl-L-glutamyl 5-phosphate + NADPH + H(+) [RHEA:21588]

Not placed at a step:
Other members. Genes: OsI_37900 (A2ZJA1), A6MZE7, A6N0P4
